FMN biosynthesis in Paenibacillus anaericanus

Class: Cofactor biosynthesis. Proteins placed by automatic annotation (unreviewed entries).

Sub-pathway: FMN from riboflavin (ATP route)
Step 1 of 1: riboflavin kinase (EC 2.7.1.26); FAD synthase (EC 2.7.7.2). Genes: EJP82_14595 (A0A3S1BN14), EJP82_09115 (A0A3S1DQM2)
  riboflavin + ATP = FMN + ADP + H(+) [RHEA:14357]
  FMN + ATP + H(+) = FAD + diphosphate [RHEA:17237]
